# Fatty acid elongation - Hippocampus comes (tiger tail seahorse)
KEGG pathway hcq00062
Organism: Hippocampus comes (tiger tail seahorse) (Eukaryotes > Animals > Fishes > other Teleostei)
Derived from the reference map by orthology, which does not show that the pathway is active here.
Class: Metabolism > Lipid metabolism

[Fatty acid elongation in mitochondria (module M00085, complete in this genome)]
1) Acyl-CoA + Acetyl-CoA => 3-Oxoacyl-CoA. Acyl-CoA + Acetyl-CoA <=> CoA + 3-Oxoacyl-CoA (R00391, EC 2.3.1.16). Catalysed by acetyl-CoA acyltransferase 2: acaa2 (109527328); acetyl-CoA acyltransferase: hadhb (109528731).
2) 3-Oxoacyl-CoA <=> (3S)-3-Hydroxyacyl-CoA. (3S)-3-Hydroxyacyl-CoA + NAD+ <=> 3-Oxoacyl-CoA + NADH + H+ (R01778, EC 1.1.1.211, 1.1.1.35). Catalysed by 3-hydroxyacyl-CoA dehydrogenase: hadh (109511078); enoyl-CoA hydratase / long-chain 3-hydroxyacyl-CoA dehydrogenase: hadhab (109528184), hadhaa (109528452).
3) (3S)-3-Hydroxyacyl-CoA <=> trans-2,3-Dehydroacyl-CoA. (3S)-3-Hydroxyacyl-CoA <=> trans-2,3-Dehydroacyl-CoA + H2O (R02685, EC 4.2.1.17). Catalysed by enoyl-CoA hydratase: echs1 (109516213); enoyl-CoA hydratase / long-chain 3-hydroxyacyl-CoA dehydrogenase: hadhab, hadhaa.
4) trans-2,3-Dehydroacyl-CoA => Acyl-CoA. Acyl-CoA + NADP+ <=> trans-2,3-Dehydroacyl-CoA + NADPH + H+ (R07162, EC 1.3.1.38). Catalysed by mitochondrial enoyl-[acyl-carrier protein] reductase / trans-2-enoyl-CoA reductase: mecr (109513103).
5) From the substrate of step 1: Butanoyl-CoA + Acetyl-CoA => 3-Oxohexanoyl-CoA. Acetyl-CoA + Butanoyl-CoA <=> CoA + 3-Oxohexanoyl-CoA (R01177, EC 2.3.1.16). Catalysed by acetyl-CoA acyltransferase 2: acaa2; acetyl-CoA acyltransferase: hadhb.
6) 3-Oxohexanoyl-CoA <=> (S)-Hydroxyhexanoyl-CoA. (S)-Hydroxyhexanoyl-CoA + NAD+ <=> 3-Oxohexanoyl-CoA + NADH + H+ (R04748, EC 1.1.1.211, 1.1.1.35). Catalysed by 3-hydroxyacyl-CoA dehydrogenase: hadh; enoyl-CoA hydratase / long-chain 3-hydroxyacyl-CoA dehydrogenase: hadhab, hadhaa.
7) (S)-Hydroxyhexanoyl-CoA <=> trans-Hex-2-enoyl-CoA. (S)-Hydroxyhexanoyl-CoA <=> trans-Hex-2-enoyl-CoA + H2O (R04749, EC 4.2.1.17). Catalysed by enoyl-CoA hydratase: echs1; enoyl-CoA hydratase / long-chain 3-hydroxyacyl-CoA dehydrogenase: hadhab, hadhaa.
8) trans-Hex-2-enoyl-CoA => Hexanoyl-CoA. trans-Hex-2-enoyl-CoA + NADPH + H+ <=> Hexanoyl-CoA + NADP+ (R06985, EC 1.3.1.38). Catalysed by mitochondrial enoyl-[acyl-carrier protein] reductase / trans-2-enoyl-CoA reductase: mecr.
9) Hexanoyl-CoA + Acetyl-CoA => 3-Oxooctanoyl-CoA. Hexanoyl-CoA + Acetyl-CoA <=> CoA + 3-Oxooctanoyl-CoA (R04747, EC 2.3.1.16). Catalysed by acetyl-CoA acyltransferase 2: acaa2; acetyl-CoA acyltransferase: hadhb.
10) 3-Oxooctanoyl-CoA <=> (S)-3-Hydroxyoctanoyl-CoA. (S)-3-Hydroxyoctanoyl-CoA + NAD+ <=> 3-Oxooctanoyl-CoA + NADH + H+ (R04745, EC 1.1.1.211, 1.1.1.35). Catalysed by 3-hydroxyacyl-CoA dehydrogenase: hadh; enoyl-CoA hydratase / long-chain 3-hydroxyacyl-CoA dehydrogenase: hadhab, hadhaa.
11) (S)-3-Hydroxyoctanoyl-CoA <=> trans-Oct-2-enoyl-CoA. (S)-3-Hydroxyoctanoyl-CoA <=> trans-Oct-2-enoyl-CoA + H2O (R04746, EC 4.2.1.17). Catalysed by enoyl-CoA hydratase: echs1; enoyl-CoA hydratase / long-chain 3-hydroxyacyl-CoA dehydrogenase: hadhab, hadhaa.
12) trans-Oct-2-enoyl-CoA => Octanoyl-CoA. Octanoyl-CoA + NADP+ <=> trans-Oct-2-enoyl-CoA + NADPH + H+ (R03776, EC 1.3.1.38). Catalysed by mitochondrial enoyl-[acyl-carrier protein] reductase / trans-2-enoyl-CoA reductase: mecr.
13) Octanoyl-CoA + Acetyl-CoA => 3-Oxodecanoyl-CoA. Octanoyl-CoA + Acetyl-CoA <=> CoA + 3-Oxodecanoyl-CoA (R03778, EC 2.3.1.16). Catalysed by acetyl-CoA acyltransferase 2: acaa2; acetyl-CoA acyltransferase: hadhb.
14) 3-Oxodecanoyl-CoA <=> (S)-Hydroxydecanoyl-CoA. (S)-Hydroxydecanoyl-CoA + NAD+ <=> 3-Oxodecanoyl-CoA + NADH + H+ (R04743, EC 1.1.1.211, 1.1.1.35). Catalysed by 3-hydroxyacyl-CoA dehydrogenase: hadh; enoyl-CoA hydratase / long-chain 3-hydroxyacyl-CoA dehydrogenase: hadhab, hadhaa.
15) (S)-Hydroxydecanoyl-CoA <=> trans-Dec-2-enoyl-CoA. (S)-Hydroxydecanoyl-CoA <=> trans-Dec-2-enoyl-CoA + H2O (R04744, EC 4.2.1.17). Catalysed by enoyl-CoA hydratase: echs1; enoyl-CoA hydratase / long-chain 3-hydroxyacyl-CoA dehydrogenase: hadhab, hadhaa.
16) trans-Dec-2-enoyl-CoA => Decanoyl-CoA. Decanoyl-CoA + NADP+ <=> trans-Dec-2-enoyl-CoA + NADPH + H+ (R04753, EC 1.3.1.38). Catalysed by mitochondrial enoyl-[acyl-carrier protein] reductase / trans-2-enoyl-CoA reductase: mecr.
17) Decanoyl-CoA + Acetyl-CoA => 3-Oxododecanoyl-CoA. Decanoyl-CoA + Acetyl-CoA <=> CoA + 3-Oxododecanoyl-CoA (R04742, EC 2.3.1.16). Catalysed by acetyl-CoA acyltransferase 2: acaa2; acetyl-CoA acyltransferase: hadhb.
18) 3-Oxododecanoyl-CoA <=> (S)-3-Hydroxydodecanoyl-CoA. (S)-3-Hydroxydodecanoyl-CoA + NAD+ <=> 3-Oxododecanoyl-CoA + NADH + H+ (R04741, EC 1.1.1.211, 1.1.1.35). Catalysed by 3-hydroxyacyl-CoA dehydrogenase: hadh; enoyl-CoA hydratase / long-chain 3-hydroxyacyl-CoA dehydrogenase: hadhab, hadhaa.
19) (S)-3-Hydroxydodecanoyl-CoA <=> 2-trans-Dodecenoyl-CoA. (S)-3-Hydroxydodecanoyl-CoA <=> 2-trans-Dodecenoyl-CoA + H2O (R04170, EC 4.2.1.17). Catalysed by enoyl-CoA hydratase: echs1; enoyl-CoA hydratase / long-chain 3-hydroxyacyl-CoA dehydrogenase: hadhab, hadhaa.
20) 2-trans-Dodecenoyl-CoA => Lauroyl-CoA. Lauroyl-CoA + NADP+ <=> 2-trans-Dodecenoyl-CoA + NADPH + H+ (R03856, EC 1.3.1.38). Catalysed by mitochondrial enoyl-[acyl-carrier protein] reductase / trans-2-enoyl-CoA reductase: mecr.
21) Lauroyl-CoA + Acetyl-CoA => 3-Oxotetradecanoyl-CoA. Lauroyl-CoA + Acetyl-CoA <=> CoA + 3-Oxotetradecanoyl-CoA (R03858, EC 2.3.1.16). Catalysed by acetyl-CoA acyltransferase 2: acaa2; acetyl-CoA acyltransferase: hadhb.
22) 3-Oxotetradecanoyl-CoA <=> (S)-3-Hydroxytetradecanoyl-CoA. (S)-3-Hydroxytetradecanoyl-CoA + NAD+ <=> 3-Oxotetradecanoyl-CoA + NADH (R04739, EC 1.1.1.211, 1.1.1.35). Catalysed by 3-hydroxyacyl-CoA dehydrogenase: hadh; enoyl-CoA hydratase / long-chain 3-hydroxyacyl-CoA dehydrogenase: hadhab, hadhaa.
23) (S)-3-Hydroxytetradecanoyl-CoA <=> trans-Tetradec-2-enoyl-CoA. (S)-3-Hydroxytetradecanoyl-CoA <=> trans-Tetradec-2-enoyl-CoA + H2O (R04740, EC 4.2.1.17). Catalysed by enoyl-CoA hydratase: echs1; enoyl-CoA hydratase / long-chain 3-hydroxyacyl-CoA dehydrogenase: hadhab, hadhaa.
24) trans-Tetradec-2-enoyl-CoA => Tetradecanoyl-CoA. Tetradecanoyl-CoA + NADP+ <=> trans-Tetradec-2-enoyl-CoA + NADPH + H+ (R03989, EC 1.3.1.38). Catalysed by mitochondrial enoyl-[acyl-carrier protein] reductase / trans-2-enoyl-CoA reductase: mecr.
25) Tetradecanoyl-CoA + Acetyl-CoA => 3-Oxopalmitoyl-CoA. Tetradecanoyl-CoA + Acetyl-CoA <=> CoA + 3-Oxopalmitoyl-CoA (R03991, EC 2.3.1.16). Catalysed by acetyl-CoA acyltransferase 2: acaa2; acetyl-CoA acyltransferase: hadhb.
26) 3-Oxopalmitoyl-CoA <=> (S)-3-Hydroxyhexadecanoyl-CoA. (S)-3-Hydroxyhexadecanoyl-CoA + NAD+ <=> 3-Oxopalmitoyl-CoA + NADH + H+ (R04737, EC 1.1.1.211, 1.1.1.35). Catalysed by 3-hydroxyacyl-CoA dehydrogenase: hadh; enoyl-CoA hydratase / long-chain 3-hydroxyacyl-CoA dehydrogenase: hadhab, hadhaa.
27) (S)-3-Hydroxyhexadecanoyl-CoA <=> trans-Hexadec-2-enoyl-CoA. (S)-3-Hydroxyhexadecanoyl-CoA <=> trans-Hexadec-2-enoyl-CoA + H2O (R04738, EC 4.2.1.17). Catalysed by enoyl-CoA hydratase: echs1; enoyl-CoA hydratase / long-chain 3-hydroxyacyl-CoA dehydrogenase: hadhab, hadhaa.
28) trans-Hexadec-2-enoyl-CoA => Palmitoyl-CoA. Palmitoyl-CoA + NADP+ <=> trans-Hexadec-2-enoyl-CoA + NADPH + H+ (R01278, EC 1.3.1.38). Catalysed by mitochondrial enoyl-[acyl-carrier protein] reductase / trans-2-enoyl-CoA reductase: mecr.

[Further reactions]
  Palmitoyl-CoA => Hexadecanoic acid. Palmitoyl-CoA + H2O <=> CoA + Hexadecanoic acid (R01274, EC 3.1.2.2). Catalysed by acyl-coenzyme A thioesterase 1/2/4: 109522967, 109523747, 109529533; acyl-coenzyme A thioesterase 7: acot7 (109514761).
  Malonyl-CoA + Very-long-chain acyl-CoA => Very-long-chain 3-oxoacyl-CoA. Very-long-chain acyl-CoA + Malonyl-CoA <=> Very-long-chain 3-oxoacyl-CoA + CO2 + CoA (R10825, EC 2.3.1.199). Catalysed by elongation of very long chain fatty acids protein 6: elovl6 (109524466); elongation of very long chain fatty acids protein 5: elovl5 (109516202); elongation of very long chain fatty acids protein 4: elovl8a (109515526), 109527839, 109531419, 109532073, 109532074; elongation of very long chain fatty acids protein 7: elovl7a (109520685).
  Very-long-chain 3-oxoacyl-CoA => Very-long-chain (3R)-3-hydroxyacyl-CoA. Very-long-chain (3R)-3-hydroxyacyl-CoA + NADP+ <=> Very-long-chain 3-oxoacyl-CoA + NADPH + H+ (R10826, EC 1.1.1.330). Catalysed by 17beta-estradiol 17-dehydrogenase / very-long-chain 3-oxoacyl-CoA reductase: hsd17b12a (109513174).
  Very-long-chain (3R)-3-hydroxyacyl-CoA => Very-long-chain trans-2,3-dehydroacyl-CoA. Very-long-chain (3R)-3-hydroxyacyl-CoA <=> Very-long-chain trans-2,3-dehydroacyl-CoA + H2O (R10827, EC 4.2.1.134). Catalysed by very-long-chain (3R)-3-hydroxyacyl-CoA dehydratase: hacd4 (109508471), 109514439, hacd3 (109519408), hacd2 (109521945), hacd1 (109529828).
  Very-long-chain trans-2,3-dehydroacyl-CoA => Long-chain acyl-CoA. Very-long-chain acyl-CoA + NADP+ <=> Very-long-chain trans-2,3-dehydroacyl-CoA + NADPH + H+ (R10828, EC 1.3.1.93). Catalysed by very-long-chain enoyl-CoA reductase: tecra (109521419), tecrb (109527436).
  Long-chain acyl-CoA => Long-chain fatty acid. Long-chain acyl-CoA + H2O <=> Long-chain fatty acid + CoA (R09450, EC 3.1.2.2). Catalysed by acyl-coenzyme A thioesterase 1/2/4: 109522967, 109523747, 109529533; acyl-coenzyme A thioesterase THEM4: them4 (109529029); acyl-coenzyme A thioesterase 7: acot7; acyl-coenzyme A thioesterase MBLAC2: mblac2 (109530700).

[Modules complete in this genome]
  Fatty acid elongation in endoplasmic reticulum (M00415)
  Fatty acid elongation in mitochondria (M00085)
